# Protein homeostasis > protein quality control > ribosome-associated chaperone activities

Organism: Beta vulgaris
Source: MapMan bin assignment (PLAZA 5.0)

Protein homeostasis > protein quality control > ribosome-associated chaperone activities > NAC chaperone heterodimer (4):
EL10Ac1g00650, EL10Ac2g04826, EL10Ac3g05159, EL10Ac4g08847

Protein homeostasis > protein quality control > ribosome-associated chaperone activities > co-chaperone (Jjj1) (1):
EL10Ac5g11124

Protein homeostasis > protein quality control > ribosome-associated chaperone activities > co-chaperone (ZRF) (2):
EL10Ac1g01198, EL10Ac1g01199

Identifier: 19.1.2
Parent bin: Protein homeostasis > protein quality control
Child terms with annotated genes: Protein homeostasis > protein quality control > ribosome-associated chaperone activities > NAC chaperone heterodimer (4); Protein homeostasis > protein quality control > ribosome-associated chaperone activities > co-chaperone (Jjj1) (1); Protein homeostasis > protein quality control > ribosome-associated chaperone activities > co-chaperone (ZRF) (2)
